Folate biosynthesis in Lachancea thermotolerans
Subsystem of ecModel (Yeast-Species-GEMs, ec_Lachancea_thermotolerans_GEM), a genome-scale metabolic model of Lachancea thermotolerans. It holds 12 reactions and 7 genes.

reaction | equation | compartment | EC | gene rule | PMID
r_0066: 4-amino-4-deoxychorismate synthase | chorismate + L-glutamine => 4-amino-4-deoxychorismate + L-glutamate | cytoplasm | 2.6.1.85 | C5DC06_LACTC | -
r_0346No1: dihydrofolate synthase (No1) | 7,8-dihydropteroate + ATP + L-glutamate + 0.042517 prot_C5DGE5 => ADP + dihydrofolic acid + H+ + phosphate | cytoplasm | - | C5DGE5_LACTC | -
r_0344: dihydrofolate reductase | dihydrofolic acid + H+ + NADPH => NADP(+) + THF | cytoplasm | 1.5.1.3 | C5DEY6_LACTC | -
r_1031No1: tetrahydrofolate:L-glutamate gamma-ligase (ADP-forming) (No1) | ATP + L-glutamate + THF + 0.00013889 prot_C5DEZ7 => 5,6,7,8-tetrahydrofolyl-L-glutamic acid + ADP + H+ + phosphate | cytoplasm | - | C5DEZ7_LACTC | -
r_1031_REVNo1: tetrahydrofolate:L-glutamate gamma-ligase (ADP-forming) (reversible) (No1) | 5,6,7,8-tetrahydrofolyl-L-glutamic acid + ADP + H+ + phosphate + 0.00013889 prot_C5DEZ7 => ATP + L-glutamate + THF | cytoplasm | - | C5DEZ7_LACTC | -
r_0345: dihydrofolate reductase | dihydrofolic acid + H+ + NADPH => NADP(+) + THF | mitochondrion | 1.5.1.3 | C5DEY6_LACTC | -
r_0347: dihydroneopterin aldolase | 7,8-dihydroneopterin => 2-amino-6-(hydroxymethyl)-7,8-dihydropteridin-4-ol + glycolaldehyde | mitochondrion | 2.5.1.15, 2.7.6.3, 4.1.2.25 | C5DK98_LACTC | -
r_0017: 2-amino-4-hydroxy-6-hydroxymethyldihydropteridine diphosphokinase | 2-amino-6-(hydroxymethyl)-7,8-dihydropteridin-4-ol + ATP => (2-amino-4-hydroxy-7,8-dihydropteridin-6-yl)methyl trihydrogen diphosphate + AMP + H+ | mitochondrion | 2.5.1.15, 2.7.6.3, 4.1.2.25 | C5DK98_LACTC | -
r_0351: dihydropteroate synthase | (2-amino-4-hydroxy-7,8-dihydropteridin-6-yl)methyl trihydrogen diphosphate + 4-aminobenzoate => 7,8-dihydropteroate + diphosphate | mitochondrion | 2.5.1.15, 2.7.6.3, 4.1.2.25 | C5DK98_LACTC | -
r_0350: dihydropteroate synthase | 2-amino-6-(hydroxymethyl)-7,8-dihydropteridin-4-ol + 4-aminobenzoate => 7,8-dihydropteroate + H2O | mitochondrion | 2.5.1.15, 2.7.6.3, 4.1.2.25 | C5DK98_LACTC | -
r_0524: GTP cyclohydrolase I | GTP + H2O => 7,8-dihydroneopterin 3'-triphosphate + formate + H+ | cytoplasm | 3.5.4.16 | C5DD81_LACTC | -
r_0525: GTP cyclohydrolase II | GTP + 3 H2O => 2,5-diamino-4-hydroxy-6-(5-phosphoribosylamino)pyrimidine + diphosphate + formate + 2 H+ | cytoplasm | 3.5.4.25 | C5DIR3_LACTC | -

Genes: C5DK98_LACTC, C5DC06_LACTC, C5DEY6_LACTC, C5DD81_LACTC, C5DIR3_LACTC, C5DGE5_LACTC, C5DEZ7_LACTC